Organism: Sus scrofa

Inferred computationally, by protein orthology, from the curated human pathway; names of forms and residue numbers follow that pathway's proteins.

Steps, following the curated links (steps without a link are placed after those that make their inputs):

Step 1. Phosphorylation of TBSMs in LAT
Inputs: 5 ATP [cytosol] + LAT [plasma membrane]
Outputs: 5 ADP [cytosol] + p-5Y-LAT [plasma membrane]
Catalyst: Activated ZAP-70 [plasma membrane], protein tyrosine kinase activity (EC 2.7.10.2)
Where:
  p-5Y-LAT: with O4'-phospho-L-tyrosine at 161, O4'-phospho-L-tyrosine at 200, O4'-phospho-L-tyrosine at 220, O4'-phospho-L-tyrosine at 255, O4'-phospho-L-tyrosine at 156
  Activated ZAP-70 = complex of Antigen-bearing MHC Class II: TCR with phosphorylated ITAMs:CD4, Ghost homologue of p-Y315,Y493-ZAP70
  Antigen-bearing MHC Class II: TCR with phosphorylated ITAMs:CD4 = complex of CD4, T-cell receptor complex with phosphorylated ITAMs, MHC Class II bearing antigen peptide, p-Y394-LCK
  T-cell receptor complex with phosphorylated ITAMs = complex of CD3 epsilon: CD3 gamma with phosphorylated ITAM, p-6Y-CD247 dimer, CD3 epsilon: CD3 delta with phosphorylated ITAMs, T-cell receptor
  CD3 epsilon: CD3 gamma with phosphorylated ITAM = complex of phospho-CD3G, phospho-CD3E
  phospho-CD3G: with O4'-phospho-L-tyrosine at 160, O4'-phospho-L-tyrosine at 171
  phospho-CD3E: with O4'-phospho-L-tyrosine at 188, O4'-phospho-L-tyrosine at 199
  p-6Y-CD247 dimer = complex of 2 phospho-CD247
  phospho-CD247: with O4'-phospho-L-tyrosine at 72, O4'-phospho-L-tyrosine at 83, O4'-phospho-L-tyrosine at 111, O4'-phospho-L-tyrosine at 123, O4'-phospho-L-tyrosine at 142, O4'-phospho-L-tyrosine at 153
  CD3 epsilon: CD3 delta with phosphorylated ITAMs = complex of phospho-CD3D, phospho-CD3E
  phospho-CD3D: with O4'-phospho-L-tyrosine at 149, O4'-phospho-L-tyrosine at 160
  T-cell receptor = complex of TCR chain alpha, TCR chain beta
  TCR chain alpha = any of T-cell receptor alpha chain V region PY14 precursor homologue A0A286ZYJ0, A0A4X1V2B8
  TCR chain beta = any of A0A287BQ31, Homologues of TCRB, TRBV12-3
  Homologues of TCRB = any of A0A287AT33, A0A8W4FNK4
  MHC Class II bearing antigen peptide = complex of MHC class II epitopes, MHC class II alpha/beta dimer
  MHC class II alpha/beta dimer = complex of HLA II alpha chain, HLA II beta chain
  HLA II alpha chain = any of Homologues of HLA class II histocompatibility antigen, DQ, SLA-DRA1 (SLA-DRA)
  Homologues of HLA class II histocompatibility antigen, DQ = any of HLA class II histocompatibility antigen, DQ homologue P15981(24-255), SLA-DQA1 (SLA-DQA)(24-255)
  HLA II beta chain = any of Homologues of HLA class II histocompatibility antigen, DQ, Homologues of HLA class II histocompatibility antigen, DQ beta 2 chain, Homologues of HLA class II histocompatibility antigen, DR beta 4 chain, HLA class II histocompatibility antigen, DR beta 4 chain homologue A0A8X9AEU9
  Homologues of HLA class II histocompatibility antigen, DQ beta 2 chain = any of HLA class II histocompatibility antigen, DQ beta 2 chain homologue A0A5G2QCN4, HLA class II histocompatibility antigen, DQ beta 2 chain homologue A0A8W4F9V5
  Homologues of HLA class II histocompatibility antigen, DR beta 4 chain = any of HLA class II histocompatibility antigen, DR beta 4 chain homologue A0A286ZKB7, HLA class II histocompatibility antigen, DR beta 4 chain homologue A0A286ZUJ9, HLA class II histocompatibility antigen, DR beta 4 chain homologue A0A8W4FBN9, HLA class II histocompatibility antigen, DR beta 4 chain homologue A0A8X9AEU9, LA-DRB-d (SLA-DRB1)
  p-Y394-LCK: with O4'-phospho-L-tyrosine at 394
Evidence (PubMed): 11752630, 14510693, 10811803
Follows, from another pathway: Activation of ZAP-70
Next: step 2, step 8

Step 2. Recruitment of Gads to LAT
Inputs: GRAP2 [cytosol] + p-5Y-LAT [plasma membrane]
Outputs: GADS:p-5Y-LAT [plasma membrane]
Where:
  GADS:p-5Y-LAT = complex of GRAP2, p-5Y-LAT
Evidence (PubMed): 11607830
Next: step 3

Step 3. Recruitment of SLP-76 to Gads
Inputs: GADS:p-5Y-LAT [plasma membrane] + LCP2 [cytosol]
Outputs: SLP-76 bound to Gads:LAT [plasma membrane]
Where:
  SLP-76 bound to Gads:LAT = complex of GADS:p-5Y-LAT, LCP2
Evidence (PubMed): 11607830
Next: step 4

Step 4. Phosphorylation of SLP-76
Inputs: 3 ATP [cytosol] + SLP-76 bound to Gads:LAT [plasma membrane]
Outputs: 3 ADP [cytosol] + p-Y113,128,145-SLP-76:GADS:LAT [plasma membrane]
Catalyst: Activated ZAP-70 [plasma membrane], protein tyrosine kinase activity (EC 2.7.10.2)
Where:
  p-Y113,128,145-SLP-76:GADS:LAT = complex of GADS:p-5Y-LAT, phospho-LCP2
  phospho-LCP2: with O4'-phospho-L-tyrosine at 113, O4'-phospho-L-tyrosine at 128, O4'-phospho-L-tyrosine at 145
Evidence (PubMed): 17652306
Next: step 6, step 7, step 5

Step 5. Recruitment of PLC-gamma1 to SLP-76
Inputs: p-Y113,128,145-SLP-76:GADS:LAT [plasma membrane] + PLCG1 [cytosol]
Outputs: PLCG1:p-3Y-SLP-76:Gads:LAT [plasma membrane]
Where:
  PLCG1:p-3Y-SLP-76:Gads:LAT = complex of p-Y113,128,145-SLP-76:GADS:LAT, PLCG1
Evidence (PubMed): 11048639, 11390650
Next: step 9

Step 6. Recruitment of ITK to SLP-76
Inputs: p-Y113,128,145-SLP-76:GADS:LAT [plasma membrane] + ITK [cytosol]
Outputs: ITK:p-Y113,128,145-SLP-76:GADS:LAT [plasma membrane]
Where:
  ITK:p-Y113,128,145-SLP-76:GADS:LAT = complex of p-Y113,128,145-SLP-76:GADS:LAT, ITK
Evidence (PubMed): 17652306
Next: step 9

Step 7. p-SLP-76 binds ADAP
Inputs: FYB1 + phospho-LCP2
Outputs: p-SLP-76:ADAP
Location: cytosol
Where:
  p-SLP-76:ADAP = complex of FYB1, phospho-LCP2
Evidence (PubMed): 11567141, 11113155, 9115214, 10747096, 10671560, 17003372

Step 8. Recruitment of PLC-gamma1 to LAT
Inputs: PLCG1 [cytosol] + p-5Y-LAT [plasma membrane]
Outputs: PLCG1:p-5Y-LAT [plasma membrane]
Where:
  PLCG1:p-5Y-LAT = complex of PLCG1, p-5Y-LAT
Evidence (PubMed): 11048639
Next: step 9

Step 9. Phosphorylation of PLC-gamma1
Inputs: PLC-gamma1 bound to LAT or SLP-76 [plasma membrane] + 3 ATP [cytosol]
Outputs: 3 ADP [cytosol] + Phosphorylated PLC-gamma1 bound to LAT or SLP-76 [plasma membrane]
Catalyst: ZAP-70 and ITK tyrosine kinases [plasma membrane], protein tyrosine kinase activity (EC 2.7.10.2)
Negative regulators: CD101 [plasma membrane]
Where:
  PLC-gamma1 bound to LAT or SLP-76 = any of PLCG1:p-3Y-SLP-76:Gads:LAT, PLCG1:p-5Y-LAT
  Phosphorylated PLC-gamma1 bound to LAT or SLP-76 = any of phosphorylated PLC-gamma1 bound to LAT, phosphorylated PLC-gamma1 bound to SLP-76
  phosphorylated PLC-gamma1 bound to LAT = complex of phospho-PLCG1 {O4'-phospho-L-tyrosine at 771, O4'-phospho-L-tyrosine at 783, O4'-phospho-L-tyrosine at 1253}, p-5Y-LAT
  phosphorylated PLC-gamma1 bound to SLP-76 = complex of p-Y113,128,145-SLP-76:GADS:LAT, phospho-PLCG1 {O4'-phospho-L-tyrosine at 771, O4'-phospho-L-tyrosine at 783, O4'-phospho-L-tyrosine at 1253}
  ZAP-70 and ITK tyrosine kinases = any of Activated ZAP-70, ITK:p-Y113,128,145-SLP-76:GADS:LAT
Evidence (PubMed): 11048639
Next: step 12, step 10, step 11

Step 10. Disassociation of PLC-gamma1 from SLP-76
Inputs: phosphorylated PLC-gamma1 bound to SLP-76 [plasma membrane]
Outputs: p-Y113,128,145-SLP-76:GADS:LAT [plasma membrane] + phospho-PLCG1 {O4'-phospho-L-tyrosine at 771, O4'-phospho-L-tyrosine at 783, O4'-phospho-L-tyrosine at 1253} [cytosol]
Evidence (PubMed): 11048639
Next: step 12

Step 11. Disassociation of PLC-gamma1 from LAT
Inputs: phosphorylated PLC-gamma1 bound to LAT [plasma membrane]
Outputs: phospho-PLCG1 {O4'-phospho-L-tyrosine at 771, O4'-phospho-L-tyrosine at 783, O4'-phospho-L-tyrosine at 1253} [cytosol] + p-5Y-LAT [plasma membrane]
Evidence (PubMed): 11048639
Next: step 12

Step 12. Translocation of PLC-gamma1 to PIP2
Inputs: PIP2 [plasma membrane] + phospho-PLCG1 {O4'-phospho-L-tyrosine at 771, O4'-phospho-L-tyrosine at 783, O4'-phospho-L-tyrosine at 1253} [cytosol]
Outputs: Activated PLC gamma1 bound to PIP2 [plasma membrane]
Where:
  PIP2 = 1-phosphatidyl-1D-myo-inositol 4,5-bisphosphate(5-)
  Activated PLC gamma1 bound to PIP2 = complex of phospho-PLCG1 {O4'-phospho-L-tyrosine at 472, O4'-phospho-L-tyrosine at 771, O4'-phospho-L-tyrosine at 783, O4'-phospho-L-tyrosine at 1253}, PIP2
Evidence (PubMed): 11048639
Next: step 13

Step 13. PLC-gamma1 hydrolyses PIP2
Inputs: PIP2 [plasma membrane] + H2O [cytosol]
Outputs: IP3 [cytosol] + DAGs [plasma membrane]
Catalyst: p-PLCG [plasma membrane], phosphatidylinositol-4,5-bisphosphate phospholipase C activity (active unit: phospho-PLCG1 {O4'-phospho-L-tyrosine at 472, O4'-phospho-L-tyrosine at 771, O4'-phospho-L-tyrosine at 783, O4'-phospho-L-tyrosine at 1253}) (EC 3.1.4.11)
Where:
  IP3 = 1D-myo-inositol 1,4,5-trisphosphate(6-)
  DAGs = diglyceride
  p-PLCG = any of phospho-PLCG2 {O4'-phospho-L-tyrosine at 753, O4'-phospho-L-tyrosine at 759, O4'-phospho-L-tyrosine at 1217}, phospho-PLCG1 {O4'-phospho-L-tyrosine at 472, O4'-phospho-L-tyrosine at 771, O4'-phospho-L-tyrosine at 783, O4'-phospho-L-tyrosine at 1253}
Evidence (PubMed): 11048639
Leads on, in another pathway, to: Recruitment of PI3K to plasma membrane

Step 14. p-SLP-76 binds NCK
Inputs: NCK1 + phospho-LCP2
Outputs: p-SLP-76:NCK1
Location: cytosol
Where:
  p-SLP-76:NCK1 = complex of NCK1, phospho-LCP2
Evidence (PubMed): 9846482
Follows, from another pathway: Syk activation leads to SLP-76 activation

Step 15. NCK binds PAK
Inputs: p-SLP-76:NCK1 + PAK1,2,3
Outputs: p-SLP-76:NCK:PAK
Location: cytosol
Where:
  PAK1,2,3 = any of PAK1, PAK2
  p-SLP-76:NCK:PAK = complex of p-SLP-76:NCK1, PAK1,2,3
Evidence (PubMed): 8798379, 8824201

Members (33): A0A286ZKB7, A0A286ZUJ9, A0A286ZYJ0, A0A287AT33, A0A287BQ31, A0A4X1V2B8, A0A5G2QCN4, A0A8W4F9V5, A0A8W4FBN9, A0A8W4FNK4, A0A8W4FP49, A0A8X9AEU9, CD101, CD247, CD3D, CD3E, CD3G, CD4, FYB1, GRAP2, ITK, LAT, LCK, LCP2, NCK1, P15981, PAK1, PAK2, PLCG1, PLCG2, SLA-DQA, SLA-DRA, SLA-DRB1

These steps make up the pathway: Generation of second messenger molecules
Reactome R-SSC-202433

Part of: TCR signaling

Evidence (PubMed): 15084594